Organism: Lophotis ruficrista. Proteins placed by automatic annotation (unreviewed entries).

Sub-pathway: alpha-D-mannose 1-phosphate from D-fructose 6-phosphate
Step 1 of 2: mannose-6-phosphate isomerase (EC 5.3.1.8). Genes: Mpi (LOPRUF_R10414, A0A7K8JUZ3)
  D-mannose 6-phosphate = D-fructose 6-phosphate [RHEA:12356]
Step 2 of 2: phosphomannomutase (EC 5.4.2.8). Genes: Pmm2 (LOPRUF_R13225, A0A7K8JFA2), Pmm1 (LOPRUF_R09100, A0A7K8JPP6)
  alpha-D-mannose 1-phosphate = D-mannose 6-phosphate [RHEA:11140]

Pathway: GDP-alpha-D-mannose biosynthesis (nucleotide-sugar biosynthesis) in Lophotis ruficrista.
